Organism: Selaginella moellendorffii
Source: MapMan bin assignment (PLAZA 5.0)

Genes assigned to this bin (1):
- SMO201G0019

MapMan bin: Cellular respiration > pyruvate oxidation > mitochondrial pyruvate dehydrogenase complex > component E1 heterodimer > subunit beta
Identifier: 2.2.1.1.2
Parent bin: Cellular respiration > pyruvate oxidation > mitochondrial pyruvate dehydrogenase complex > component E1 heterodimer
